# Cell cycle organisation > mitosis and meiosis > meiotic recombination > meiotic initiation > homolog pairing factor (ASY1)

Organism: Saccharum spontaneum
Source: MapMan bin assignment (PLAZA 5.0)

Genes assigned to this bin (5):
Sspon.02G0010810-1A, Sspon.02G0010810-2B, Sspon.02G0010810-3C, Sspon.02G0010810-4D, Sspon.08G0023800-1B

Identifier: 13.3.5.1.4
Parent bin: Cell cycle organisation > mitosis and meiosis > meiotic recombination > meiotic initiation
